# Novobiocin biosynthesis - Tomitella fengzijianii
KEGG pathway toy00401
Organism: Tomitella fengzijianii (Prokaryotes > Bacteria > Actinomycetota > Tomitella)
The steps and any description are KEGG's general ones. This genome's genes are matched to them by orthology.
Class: Metabolism > Biosynthesis of other secondary metabolites

[Reactions]
- L-Tyrosine <=> 3-(4-Hydroxyphenyl)pyruvate. L-Tyrosine + 2-Oxoglutarate <=> 3-(4-Hydroxyphenyl)pyruvate + L-Glutamate (R00734, EC 2.6.1.9). Catalysed by histidinol-phosphate aminotransferase: hisC (FO059_02305), FO059_11550.
- Prephenate => 3-(4-Hydroxyphenyl)pyruvate. Prephenate + NAD+ <=> 3-(4-Hydroxyphenyl)pyruvate + CO2 + NADH + H+ (R01728, EC 1.3.1.12). Catalysed by prephenate dehydrogenase: FO059_02340.
